Pathway: Pyrimidine metabolism - Micromonas pusilla
KEGG pathway mpp00240
Organism: Micromonas pusilla (Eukaryotes > Plants > Green algae > Mamiellophyceae)
Projected from a reference pathway through KEGG orthologs, so not all of it need apply to this organism.
Class: Metabolism > Nucleotide metabolism

## Pyrimidine deoxyribonucleotide biosynthesis, UDP => dTTP (module M00938, complete in this genome)
Step 1: UDP => dUDP. dUDP + Thioredoxin disulfide + H2O <=> Thioredoxin + UDP (R02018, EC 1.17.4.1). Catalysed by ribonucleoside-diphosphate reductase subunit M1: MICPUCDRAFT_31349; ribonucleoside-diphosphate reductase subunit M2: MICPUCDRAFT_33344, MICPUCDRAFT_45157.
Step 2: dUDP <=> dUTP. ATP + dUDP <=> ADP + dUTP (R02331, EC 2.7.4.6). Catalysed by nucleoside-diphosphate kinase: MICPUCDRAFT_20218, MICPUCDRAFT_35405, MICPUCDRAFT_60912.
Step 3: dUTP => dUMP. dUTP + H2O <=> dUMP + Diphosphate (R02100, EC 3.6.1.23). Catalysed by dUTP diphosphatase: MICPUCDRAFT_54088.
Step 4: dUMP => dTMP. dUMP + 5,10-Methylenetetrahydrofolate <=> Dihydrofolate + dTMP (R02101, EC 2.1.1.45). Catalysed by dihydrofolate reductase / thymidylate synthase: DHFR-TS (MICPUCDRAFT_56456).
Step 5: dTMP => dTDP. ATP + dTMP <=> ADP + dTDP (R02094, EC 2.7.4.9). Catalysed by dTMP kinase: MICPUCDRAFT_26583.
Step 6: dTDP <=> dTTP. ATP + dTDP <=> ADP + dTTP (R02093, EC 2.7.4.6). Catalysed by nucleoside-diphosphate kinase: MICPUCDRAFT_20218, MICPUCDRAFT_35405, MICPUCDRAFT_60912.

## Pyrimidine ribonucleotide biosynthesis, UMP => UDP/UTP,CDP/CTP (module M00052, complete in this genome)
Step 1: UMP <=> UDP. ATP + UMP <=> ADP + UDP (R00158, EC 2.7.4.14, 2.7.4.22). Catalysed by uridylate kinase: MICPUCDRAFT_45939; UMP-CMP kinase: MICPUCDRAFT_56859, MICPUCDRAFT_70220.
Step 2: UDP <=> UTP. ATP + UDP <=> ADP + UTP (R00156, EC 2.7.4.6). Catalysed by nucleoside-diphosphate kinase: MICPUCDRAFT_20218, MICPUCDRAFT_35405, MICPUCDRAFT_60912.
Step 3: UTP => CTP. ATP + UTP + Ammonia <=> ADP + Orthophosphate + CTP (R00571, EC 6.3.4.2). Catalysed by CTP synthase: MICPUCDRAFT_70230. Alternatively: ATP + UTP + L-Glutamine + H2O <=> ADP + Orthophosphate + CTP + L-Glutamate (R00573, EC 6.3.4.2). Catalysed by CTP synthase: MICPUCDRAFT_70230.
Step 4: CTP <=> CDP. ATP + CDP <=> ADP + CTP (R00570, EC 2.7.4.6). Catalysed by nucleoside-diphosphate kinase: MICPUCDRAFT_20218, MICPUCDRAFT_35405, MICPUCDRAFT_60912.

## Deoxyribonucleotide biosynthesis, ADP/GDP/CDP/UDP => dATP/dGTP/dCTP/dUTP (module M00053, complete in this genome)
Step 1: ADP => dADP. dADP + Thioredoxin disulfide + H2O <=> Thioredoxin + ADP (R02017, EC 1.17.4.1). Catalysed by ribonucleoside-diphosphate reductase subunit M1: MICPUCDRAFT_31349; ribonucleoside-diphosphate reductase subunit M2: MICPUCDRAFT_33344, MICPUCDRAFT_45157.
Step 2: dADP => dATP. ATP + dADP <=> ADP + dATP (R01137, EC 2.7.4.6). Catalysed by nucleoside-diphosphate kinase: MICPUCDRAFT_20218, MICPUCDRAFT_35405, MICPUCDRAFT_60912.
Step 3: New starting compound: GDP => dGDP. dGDP + Thioredoxin disulfide + H2O <=> GDP + Thioredoxin (R02019, EC 1.17.4.1). Catalysed by ribonucleoside-diphosphate reductase subunit M1: MICPUCDRAFT_31349; ribonucleoside-diphosphate reductase subunit M2: MICPUCDRAFT_33344, MICPUCDRAFT_45157.
Step 4: dGDP => dGTP. ATP + dGDP <=> ADP + dGTP (R01857, EC 2.7.4.6). Catalysed by nucleoside-diphosphate kinase: MICPUCDRAFT_20218, MICPUCDRAFT_35405, MICPUCDRAFT_60912.
Step 5: New starting compound: CDP => dCDP. dCDP + Thioredoxin disulfide + H2O <=> Thioredoxin + CDP (R02024, EC 1.17.4.1). Catalysed by ribonucleoside-diphosphate reductase subunit M1: MICPUCDRAFT_31349; ribonucleoside-diphosphate reductase subunit M2: MICPUCDRAFT_33344, MICPUCDRAFT_45157.
Step 6: dCDP <=> dCTP. ATP + dCDP <=> ADP + dCTP (R02326, EC 2.7.4.6). Catalysed by nucleoside-diphosphate kinase: MICPUCDRAFT_20218, MICPUCDRAFT_35405, MICPUCDRAFT_60912.
Step 7: New starting compound: UDP => dUDP. Reaction R02018 (MICPUCDRAFT_31349, MICPUCDRAFT_33344, MICPUCDRAFT_45157), as in step 1 of module M00938.
Step 8: dUDP <=> dUTP. Reaction R02331 (MICPUCDRAFT_20218, MICPUCDRAFT_35405, MICPUCDRAFT_60912), as in step 2 of module M00938.

## Further reactions
* L-Glutamine => Carbamoyl phosphate. 2 ATP + L-Glutamine + HCO3- + H2O <=> 2 ADP + Orthophosphate + L-Glutamate + Carbamoyl phosphate (R00575, EC 6.3.5.5). Catalysed by carbamoyl-phosphate synthase large subunit: MICPUCDRAFT_16722; carbamoyl-phosphate synthase small subunit: MICPUCDRAFT_46001.
* Carbamoyl phosphate => N-Carbamoyl-L-aspartate. Carbamoyl phosphate + L-Aspartate <=> Orthophosphate + N-Carbamoyl-L-aspartate (R01397, EC 2.1.3.2). Catalysed by aspartate carbamoyltransferase catalytic subunit: MICPUCDRAFT_19938.
* (S)-Dihydroorotate <=> Orotate. (S)-Dihydroorotate + Quinone <=> Orotate + Hydroquinone (R01868, EC 1.3.5.2). Catalysed by dihydroorotate dehydrogenase: MICPUCDRAFT_44893.
* Orotate + 5-Phospho-alpha-D-ribose 1-diphosphate <=> Orotidine 5'-phosphate. Orotidine 5'-phosphate + Diphosphate <=> Orotate + 5-Phospho-alpha-D-ribose 1-diphosphate (R01870, EC 2.4.2.10). Catalysed by uridine monophosphate synthetase: MICPUCDRAFT_21243.
* Orotidine 5'-phosphate => UMP. Orotidine 5'-phosphate <=> UMP + CO2 (R00965, EC 4.1.1.23). Catalysed by uridine monophosphate synthetase: MICPUCDRAFT_21243.
* Uracil => UMP. UMP + Diphosphate <=> Uracil + 5-Phospho-alpha-D-ribose 1-diphosphate (R00966, EC 2.4.2.9). Catalysed by uracil phosphoribosyltransferase: MICPUCDRAFT_43815.
* UMP => Uridine. UMP + H2O <=> Uridine + Orthophosphate (R00963, EC 3.1.3.5). Catalysed by 5'-nucleotidase: MICPUCDRAFT_59761; 5'/3'-nucleotidase: MICPUCDRAFT_47829.
* Uridine => UMP. ATP + Uridine <=> ADP + UMP (R00964, EC 2.7.1.48). Catalysed by uridine kinase: MICPUCDRAFT_1495, MICPUCDRAFT_49146.
* Uracil <=> Pseudouridine 5'-phosphate. Uracil + D-Ribose 5-phosphate <=> Pseudouridine 5'-phosphate + H2O (R01055, EC 4.2.1.70). Catalysed by pseudouridylate synthase: MICPUCDRAFT_61652.
* Uridine => UMP. UTP + Uridine <=> UDP + UMP (R00967). Catalysed by uridine kinase: MICPUCDRAFT_1495, MICPUCDRAFT_49146.
* Uridine => UMP. GTP + Uridine <=> GDP + UMP (R00968, EC 2.7.1.48). Catalysed by uridine kinase: MICPUCDRAFT_1495, MICPUCDRAFT_49146.
* Uridine => UMP. ITP + Uridine <=> IDP + UMP (R00970). Catalysed by uridine kinase: MICPUCDRAFT_1495, MICPUCDRAFT_49146.
* Uridine => Uracil. Uridine + H2O <=> Uracil + D-Ribose (R01080, EC 3.2.2.3). Catalysed by uridine nucleosidase: MICPUCDRAFT_15593.
* Uridine => UMP. dGTP + Uridine <=> dGDP + UMP (R01880). Catalysed by uridine kinase: MICPUCDRAFT_1495, MICPUCDRAFT_49146.
* Uridine => UMP. dTTP + Uridine <=> dTDP + UMP (R02097). Catalysed by uridine kinase: MICPUCDRAFT_1495, MICPUCDRAFT_49146.
* Uridine => UMP. dCTP + Uridine <=> dCDP + UMP (R02327). Catalysed by uridine kinase: MICPUCDRAFT_1495, MICPUCDRAFT_49146.
* Uridine => UMP. dUTP + Uridine <=> dUDP + UMP (R02332). Catalysed by uridine kinase: MICPUCDRAFT_1495, MICPUCDRAFT_49146.
* UDP => UMP. UDP + H2O <=> UMP + Orthophosphate (R00155, EC 3.6.1.5). Catalysed by apyrase: MICPUCDRAFT_32900.
* dUMP => dUDP. ATP + dUMP <=> ADP + dUDP (R02098, EC 2.7.4.9). Catalysed by dTMP kinase: MICPUCDRAFT_26583.
* dUMP => Deoxyuridine. dUMP + H2O <=> Deoxyuridine + Orthophosphate (R02102, EC 3.1.3.5, 3.1.3.89). Catalysed by 5'-nucleotidase: MICPUCDRAFT_59761; 5'/3'-nucleotidase: MICPUCDRAFT_47829; 5'-deoxynucleotidase: MICPUCDRAFT_44659.
* Deoxyuridine => dUMP. ATP + Deoxyuridine <=> ADP + dUMP (R02099, EC 2.7.1.21). Catalysed by thymidine kinase: MICPUCDRAFT_13654, TK (MICPUCDRAFT_56152).
* dTMP => Thymidine. dTMP + H2O <=> Thymidine + Orthophosphate (R01569, EC 3.1.3.5, 3.1.3.89). Catalysed by 5'-nucleotidase: MICPUCDRAFT_59761; 5'/3'-nucleotidase: MICPUCDRAFT_47829; 5'-deoxynucleotidase: MICPUCDRAFT_44659.
* Thymidine => dTMP. ATP + Thymidine <=> ADP + dTMP (R01567, EC 2.7.1.21). Catalysed by thymidine kinase: MICPUCDRAFT_13654, TK.
* dTDP => dTMP. dTDP + H2O <=> dTMP + Orthophosphate (R02092, EC 3.6.1.5). Catalysed by apyrase: MICPUCDRAFT_32900.
* dTTP => dTDP. dTTP + H2O <=> dTDP + Orthophosphate (R02095, EC 3.6.1.5). Catalysed by apyrase: MICPUCDRAFT_32900.
* UTP => UDP. UTP + H2O <=> UDP + Orthophosphate (R00159, EC 3.6.1.5). Catalysed by apyrase: MICPUCDRAFT_32900.
* Cytidine => CMP. ATP + Cytidine <=> ADP + CMP (R00513, EC 2.7.1.48). Catalysed by uridine kinase: MICPUCDRAFT_1495, MICPUCDRAFT_49146.
* CMP => Cytidine. CMP + H2O <=> Cytidine + Orthophosphate (R00511, EC 3.1.3.5). Catalysed by 5'-nucleotidase: MICPUCDRAFT_59761; 5'/3'-nucleotidase: MICPUCDRAFT_47829.
* Cytidine => CMP. UTP + Cytidine <=> UDP + CMP (R00516). Catalysed by uridine kinase: MICPUCDRAFT_1495, MICPUCDRAFT_49146.
* CMP <=> CDP. ATP + CMP <=> ADP + CDP (R00512, EC 2.7.4.14). Catalysed by UMP-CMP kinase: MICPUCDRAFT_56859, MICPUCDRAFT_70220.
* CDP => CMP. CDP + H2O <=> CMP + Orthophosphate (R00514, EC 3.6.1.5). Catalysed by apyrase: MICPUCDRAFT_32900.
* dCMP => dUMP. dCMP + H2O <=> dUMP + Ammonia (R01663, EC 3.5.4.12). Catalysed by dCMP deaminase: MICPUCDRAFT_53811.
* dCMP => Deoxycytidine. dCMP + H2O <=> Deoxycytidine + Orthophosphate (R01664, EC 3.1.3.5, 3.1.3.89). Catalysed by 5'-nucleotidase: MICPUCDRAFT_59761; 5'/3'-nucleotidase: MICPUCDRAFT_47829; 5'-deoxynucleotidase: MICPUCDRAFT_44659.
* dCMP <=> dCDP. ATP + dCMP <=> ADP + dCDP (R01665, EC 2.7.4.14). Catalysed by UMP-CMP kinase: MICPUCDRAFT_56859, MICPUCDRAFT_70220.
* 2'-Deoxy-5-hydroxymethylcytidine-5'-diphosphate => 2'-Deoxy-5-hydroxymethylcytidine-5'-triphosphate. 2'-Deoxy-5-hydroxymethylcytidine-5'-diphosphate + ATP <=> 2'-Deoxy-5-hydroxymethylcytidine-5'-triphosphate + ADP (R00139, EC 2.7.4.6). Catalysed by nucleoside-diphosphate kinase: MICPUCDRAFT_20218, MICPUCDRAFT_35405, MICPUCDRAFT_60912.
* Deoxycytidine => Deoxyuridine. Deoxycytidine + H2O <=> Deoxyuridine + Ammonia (R02485, EC 3.5.4.5). Catalysed by cytidine deaminase: MICPUCDRAFT_57408.
* Cytidine => CMP. GTP + Cytidine <=> GDP + CMP (R00517, EC 2.7.1.48). Catalysed by uridine kinase: MICPUCDRAFT_1495, MICPUCDRAFT_49146.
* Cytidine => CMP. dATP + Cytidine <=> dADP + CMP (R01548). Catalysed by uridine kinase: MICPUCDRAFT_1495, MICPUCDRAFT_49146.
* Cytidine => Uridine. Cytidine + H2O <=> Uridine + Ammonia (R01878, EC 3.5.4.5). Catalysed by cytidine deaminase: MICPUCDRAFT_57408.
* Cytidine => CMP. dGTP + Cytidine <=> dGDP + CMP (R02091). Catalysed by uridine kinase: MICPUCDRAFT_1495, MICPUCDRAFT_49146.
* Cytidine => CMP. dCTP + Cytidine <=> dCDP + CMP (R02371). Catalysed by uridine kinase: MICPUCDRAFT_1495, MICPUCDRAFT_49146.
* Cytidine => CMP. dUTP + Cytidine <=> dUDP + CMP (R02372). Catalysed by uridine kinase: MICPUCDRAFT_1495, MICPUCDRAFT_49146.
* CTP => CDP. CTP + H2O <=> CDP + Orthophosphate (R00569, EC 3.6.1.5). Catalysed by apyrase: MICPUCDRAFT_32900.
* 3'-UMP => Uridine. 3'-UMP + H2O <=> Uridine + Orthophosphate (R01877, EC 3.1.3.6). Catalysed by 5'/3'-nucleotidase: MICPUCDRAFT_47829.
* 3'-CMP => Cytidine. 3'-CMP + H2O <=> Cytidine + Orthophosphate (R02370, EC 3.1.3.6). Catalysed by 5'/3'-nucleotidase: MICPUCDRAFT_47829.

## Modules complete in this genome
* Pyrimidine ribonucleotide biosynthesis, UMP => UDP/UTP,CDP/CTP (M00052)
* Deoxyribonucleotide biosynthesis, ADP/GDP/CDP/UDP => dATP/dGTP/dCTP/dUTP (M00053)
* Pyrimidine deoxyribonucleotide biosynthesis, UDP => dTTP (M00938)
